L-leucine biosynthesis in Rhizobium gallicum bv. gallicum R602sp

Class: Amino-acid biosynthesis. Proteins placed by automatic annotation (unreviewed entries).

Sub-pathway: L-leucine from 3-methyl-2-oxobutanoate
Step 1 of 4: 2-isopropylmalate synthase (EC 2.3.3.13). Genes: leuA (RGR602_CH02697, A0A0B4X6A9)
  3-methyl-2-oxobutanoate + acetyl-CoA + H2O = (2S)-2-isopropylmalate + CoA + H(+) [RHEA:21524]
Step 2 of 4: 3-isopropylmalate dehydratase (EC 4.2.1.33). Genes: leuC (RGR602_CH03882, A0A0B4X8X0), leuD (RGR602_CH04021, A0A0B4X9V4)
  (2R,3S)-3-isopropylmalate = (2S)-2-isopropylmalate [RHEA:32287]
Step 3 of 4: 3-isopropylmalate dehydrogenase (EC 1.1.1.85). Genes: leuB-1 (RGR602_CH04022, A0A0B4X9M4)
  (2R,3S)-3-isopropylmalate + NAD(+) = 4-methyl-2-oxopentanoate + CO2 + NADH [RHEA:32271]
Step 4 of 4: branched-chain-amino-acid transaminase (EC 2.6.1.42). Genes: ilvE (RGR602_CH02639, A0A0B4X1Z8)
  L-isoleucine + 2-oxoglutarate = (S)-3-methyl-2-oxopentanoate + L-glutamate [RHEA:24801]
  L-leucine + 2-oxoglutarate = 4-methyl-2-oxopentanoate + L-glutamate [RHEA:18321]
  L-valine + 2-oxoglutarate = 3-methyl-2-oxobutanoate + L-glutamate [RHEA:24813]
